L-tyrosine biosynthesis in Deinococcus peraridilitoris DSM 19664

Class: Amino-acid biosynthesis. Proteins placed by automatic annotation (unreviewed entries).

Sub-pathway: (4-hydroxyphenyl)pyruvate from prephenate (NAD(+) route)
Step 1 of 1: prephenate dehydrogenase (EC 1.3.1.12). Genes: Deipe_3659 (L0A7Q4)
  prephenate + NAD(+) = 3-(4-hydroxyphenyl)pyruvate + CO2 + NADH [RHEA:13869]
